Lysine degradation - Proteiniborus sp. MB09-C3
KEGG pathway prom00310
Organism: Proteiniborus sp. MB09-C3 (Prokaryotes > Bacteria > Clostridia > Proteiniborus)
Derived from the reference map by orthology, which does not show that the pathway is active here.
Only part of this genome's gene assignments is listed here.
Class: Metabolism > Amino acid metabolism

Reactions:
Acetoacetyl-CoA => Acetyl-CoA. 2 Acetyl-CoA <=> CoA + Acetoacetyl-CoA (R00238, EC 2.3.1.9). Catalysed by acetyl-CoA C-acetyltransferase: QO263_00270, QO263_00275, QO263_00300, QO263_00755, QO263_05165, QO263_09645, QO263_15240.
Enzyme N6-(dihydrolipoyl)lysine => Enzyme N6-(lipoyl)lysine. Enzyme N6-(dihydrolipoyl)lysine + NAD+ <=> Enzyme N6-(lipoyl)lysine + NADH + H+ (R07618, EC 1.8.1.4). Catalysed by dihydrolipoyl dehydrogenase: lpdA (QO263_06730).
L-Lysine <=> (3S)-3,6-Diaminohexanoate (R00461, EC 5.4.3.2). Catalysed by lysine 2,3-aminomutase: ablA (QO263_00635).
(3S)-3,6-Diaminohexanoate <=> (3S,5S)-3,5-Diaminohexanoate (R03275, EC 5.4.3.3). Catalysed by beta-lysine 5,6-aminomutase alpha subunit: QO263_00620; beta-lysine 5,6-aminomutase beta subunit: QO263_00615.
(3S,5S)-3,5-Diaminohexanoate <=> (S)-5-Amino-3-oxohexanoic acid. (3S,5S)-3,5-Diaminohexanoate + H2O + NAD+ <=> (S)-5-Amino-3-oxohexanoic acid + Ammonia + NADH + H+ (R03349, EC 1.4.1.11). Catalysed by L-erythro-3,5-diaminohexanoate dehydrogenase: QO263_00640.
Acetoacetate + Butanoyl-CoA => Acetoacetyl-CoA. Butanoyl-CoA + Acetoacetate <=> Butanoic acid + Acetoacetyl-CoA (R01365, EC 2.8.3.9). Catalysed by acetate CoA/acetoacetate CoA-transferase alpha subunit: QO263_00260, atoD (QO263_00295), QO263_15230; acetate CoA/acetoacetate CoA-transferase beta subunit: QO263_00255, QO263_00290, QO263_00765.
D-Lysine <=> (2R,5S)-2,5-Diaminohexanoate (R02852, EC 5.4.3.3). Catalysed by beta-lysine 5,6-aminomutase alpha subunit: QO263_00620; beta-lysine 5,6-aminomutase beta subunit: QO263_00615.
(2R,5S)-2,5-Diaminohexanoate <=> 2-Amino-5-oxohexanoate. (2R,5S)-2,5-Diaminohexanoate + H2O + NAD+ <=> 2-Amino-5-oxohexanoate + Ammonia + NADH + H+ (R04687, EC 1.4.1.12). Catalysed by 2,4-diaminopentanoate dehydrogenase: ord (QO263_13855).
(2R,5S)-2,5-Diaminohexanoate <=> 2-Amino-5-oxohexanoate. (2R,5S)-2,5-Diaminohexanoate + H2O + NADP+ <=> 2-Amino-5-oxohexanoate + Ammonia + NADPH + H+ (R04688, EC 1.4.1.12). Catalysed by 2,4-diaminopentanoate dehydrogenase: ord.
